Pathway: Penicillin and cephalosporin biosynthesis - Aphanizomenon flos-aquae
KEGG pathway aflo00311
Organism: Aphanizomenon flos-aquae (Prokaryotes > Bacteria > Cyanobacteriota > Aphanizomenon)
Genes are placed on KEGG's reference pathway by orthology. The organism may not use every step.
Only part of this genome's gene assignments is listed here.
Class: Metabolism > Biosynthesis of other secondary metabolites

## Reactions
Penicillin => Penicilloic acid. Penicillin + H2O <=> Penicilloic acid (R06363, EC 3.5.2.6). Catalysed by beta-lactamase class A: HEQ12_05530.
